# Base excision repair - Candidatus Methanogranum gryphiswaldense
KEGG pathway meuz03410
Organism: Candidatus Methanogranum gryphiswaldense (Prokaryotes > Archaea > Thermoplasmatota > Methanogranum)
Derived from the reference map by orthology, which does not show that the pathway is active here.
Class: Genetic Information Processing > Replication and repair

Base excision repair (BER) is the predominant DNA damage repair pathway for the processing of small base lesions, derived from oxidation and alkylation damages. BER is normally defined as DNA repair initiated by lesion-specific DNA glycosylases and completed by either of the two sub-pathways: short-patch BER where only one nucleotide is replaced and long-patch BER where 2-13 nucleotides are replaced. Each sub-pathway of BER relies on the formation of protein complexes that assemble at the site of the DNA lesion and facilitate repair in a coordinated fashion. This process of complex formation appears to provide an increase in specificity and efficiency to the BER pathway, thereby facilitating the maintenance of genome integrity by preventing the accumulation of highly toxic repair intermediates.

Genes:
- KRP56_00195: hypothetical protein [K03660; EC 3.2.2.-, 4.2.99.18]
- KRP56_05745: endonuclease III [K10773; EC 3.2.2.-, 4.2.99.18]
- pcn (KRP56_01015): proliferating cell nuclear antigen (pcna) [K04802]
- fen (KRP56_05830): flap endonuclease-1 [K04799; EC 3.1.-.-]
- KRP56_06025: ATP-dependent DNA ligase [K10747; EC 6.5.1.1, 6.5.1.6, 6.5.1.7]
- KRP56_01180: uracil-DNA glycosylase [K21929; EC 3.2.2.27]
- KRP56_00190: TIM barrel protein [K01151; EC 3.1.21.2]
- KRP56_07185: endonuclease IV [K01151; EC 3.1.21.2]
- KRP56_02055: DHH family phosphoesterase [K07462; EC 3.1.-.-]
- KRP56_07510: DHH family phosphoesterase [K07462; EC 3.1.-.-]
